A KEGG organism pathway
Organism: Alteromonas macleodii English Channel 673 (Prokaryotes > Bacteria > other Gammaproteobacteria > Alteromonas)
Derived from the reference map by orthology, which does not show that the pathway is active here.

Reactions
* Digalactosylceramide => Galactosylceramide. Digalactosylceramide + H2O <=> Galactosylceramide + D-Galactose (R04019, EC 3.2.1.22). Catalysed by alpha-galactosidase: AMEC673_00970.
* Lactosylceramide => Glucosylceramide. Lactosylceramide + H2O <=> Glucosylceramide + D-Galactose (R03355, EC 3.2.1.23). Catalysed by beta-galactosidase: lacZ (AMEC673_01155).
* Gangliotriaosylceramide-II3 sulfate => Lactosylceramide sulfate. Gangliotriaosylceramide-II3 sulfate + H2O <=> Lactosylceramide sulfate + N-Acetyl-D-galactosamine (R12963, EC 3.2.1.52). Catalysed by hexosaminidase: AMEC673_14190.
* Globoside => alpha-D-Galactosyl-(1->4)-beta-D-galactosyl-(1->4)-beta-D-glucosyl-(1<->1)-ceramide. alpha-D-Galactosyl-(1->4)-beta-D-galactosyl-(1->4)-beta-D-glucosyl-(1<->1)-ceramide + N-Acetyl-D-galactosamine <=> Globoside + H2O (R04184, EC 3.2.1.52). Catalysed by hexosaminidase: AMEC673_14190.
* alpha-D-Galactosyl-(1->4)-beta-D-galactosyl-(1->4)-beta-D-glucosyl-(1<->1)-ceramide => Lactosylceramide. alpha-D-Galactosyl-(1->4)-beta-D-galactosyl-(1->4)-beta-D-glucosyl-(1<->1)-ceramide + H2O <=> D-Galactose + Lactosylceramide (R03618, EC 3.2.1.22). Catalysed by alpha-galactosidase: AMEC673_00970.
* N-Acetyl-D-galactosaminyl-(N-acetylneuraminyl)-D-galactosyl-D-glucosylceramide => GM3. N-Acetyl-D-galactosaminyl-(N-acetylneuraminyl)-D-galactosyl-D-glucosylceramide + H2O <=> GM3 + N-Acetyl-D-galactosamine (R04586, EC 3.2.1.52). Catalysed by hexosaminidase: AMEC673_14190.
* GA2 => Lactosylceramide. GA2 + H2O <=> Lactosylceramide + N-Acetyl-D-galactosamine (R03492, EC 3.2.1.52). Catalysed by hexosaminidase: AMEC673_14190.

The pathway described above: Sphingolipid metabolism - Alteromonas macleodii English Channel 673
KEGG pathway amg00600
Class: Metabolism > Lipid metabolism
